MapMan bin: Amino acid metabolism > biosynthesis > aspartate family > aspartate-derived amino acids > lysine > hydroxy-tetrahydrodihydrodipicolinate synthase
Species: Petunia axillaris
Database: MapMan bin assignment (PLAZA 5.0)
Identifier: 4.1.2.2.3.1
Parent bin: Amino acid metabolism > biosynthesis > aspartate family > aspartate-derived amino acids > lysine

Genes assigned to this bin (1):
- Peaxi162Scf00525g00079
